A KEGG organism pathway
Organism: Novosphingobium pentaromativorans (Prokaryotes > Bacteria > Alphaproteobacteria > Novosphingobium)
Projected from a reference pathway through KEGG orthologs, so not all of it need apply to this organism.

Reactions
  Androstenedione => Androsta-1,4-diene-3,17-dione. Androstenedione + Acceptor <=> Androsta-1,4-diene-3,17-dione + Reduced acceptor (R09884, EC 1.3.99.4). Catalysed by 3-oxosteroid 1-dehydrogenase: JI59_08515, JI59_08580.
  Androsta-1,4-diene-3,17-dione => 9alpha-Hydroxyandrosta-1,4-diene-3,17-dione. Androsta-1,4-diene-3,17-dione + 2 Reduced ferredoxin + 2 H+ + Oxygen <=> 9alpha-Hydroxyandrosta-1,4-diene-3,17-dione + 2 Oxidized ferredoxin + H2O (R09860, EC 1.14.15.30). Catalysed by 3-ketosteroid 9alpha-monooxygenase subunit A: JI59_09815.
  3-Hydroxy-9,10-secoandrosta-1,3,5(10)-triene-9,17-dione => 3,4-Dihydroxy-9,10-secoandrosta-1,3,5(10)-triene-9,17-dione. 3-Hydroxy-9,10-secoandrosta-1,3,5(10)-triene-9,17-dione + Reduced FMN + Oxygen <=> 3,4-Dihydroxy-9,10-secoandrosta-1,3,5(10)-triene-9,17-dione + FMN + H2O (R09819, EC 1.14.14.12). Catalysed by 3-hydroxy-9,10-secoandrosta-1,3,5(10)-triene-9,17-dione monooxygenase reductase component: JI59_18015.
  3-[(3aS,4S,7aS)-7a-Methyl-1,5-dioxo-octahydro-1H-inden-4-yl]propanoate => 3-[(3aS,4S,7aS)-7a-Methyl-1,5-dioxo-octahydro-1H-inden-4-yl]propanoyl-CoA. ATP + 3-[(3aS,4S,7aS)-7a-Methyl-1,5-dioxo-octahydro-1H-inden-4-yl]propanoate + CoA <=> AMP + Diphosphate + 3-[(3aS,4S,7aS)-7a-Methyl-1,5-dioxo-octahydro-1H-inden-4-yl]propanoyl-CoA (R10769, EC 6.2.1.41). Catalysed by HIP---CoA ligase: JI59_09720.

The pathway described above: Steroid degradation - Novosphingobium pentaromativorans
KEGG pathway npn00984
Class: Metabolism > Xenobiotics biodegradation and metabolism
